GMP biosynthesis in Asanoa ishikariensis

Class: Purine metabolism. Proteins placed by automatic annotation (unreviewed entries).

Sub-pathway: GMP from XMP (L-Gln route)
Step 1 of 1: GMP synthase (glutamine-hydrolyzing) (EC 6.3.5.2). Genes: guaA (SAMN05421684_1150, A0A1H3M2R1)
  XMP + L-glutamine + ATP + H2O = GMP + L-glutamate + AMP + diphosphate + 2 H(+) [RHEA:11680]
